One subsystem of AGORA2 Bacteroides xylanisolvens ERR2221366, a genome-scale metabolic model of Bacteroides xylanisolvens ERR2221366, version 2.01: 12 reactions and 12 genes.

1. 3,4-Dihydroxy-2-butanone-4-phosphate synthase, EC 4.1.99.12
   D-ribulose 5-phosphate(2-) → 3,4-dihydroxy-2-butanone 4-phosphate + Formate + H+  (cytosol)
   Genes: ERR2221366.contigs.RAST.CDS.739 and ERR2221366.contigs.RAST.CDS.739

2. riboflavin synthase, EC 2.5.1.9
   4-(1-D-Ribitylamino)-5-aminouracil + 3,4-dihydroxy-2-butanone 4-phosphate → 6,7-Dimethyl-8-(1-D-ribityl)lumazine + 2 H2O + phosphate  (cytosol)
   Genes: ERR2221366.contigs.RAST.CDS.4788

3. riboflavin synthase, EC 2.5.1.9
   2 6,7-Dimethyl-8-(1-D-ribityl)lumazine → 4-(1-D-Ribitylamino)-5-aminouracil + Riboflavin  (cytosol)
   Genes: ERR2221366.contigs.RAST.CDS.3530

4. Riboflavin Kinase, EC 2.7.1.26
   ATP + Riboflavin → ADP + FMN + H+  (cytosol)
   Genes: ERR2221366.contigs.RAST.CDS.1924 and ERR2221366.contigs.RAST.CDS.1924

5. FMN Adenylyltransferase, EC 2.7.7.2
   ATP + FMN + H+ → FAD + Diphosphate  (cytosol)
   Genes: ERR2221366.contigs.RAST.CDS.1924 and ERR2221366.contigs.RAST.CDS.1924

6. Ferroxidase, EC 1.16.3.1
   4 Fe2+ + 4 H+ + O2 → 4 Fe3+ + 2 H2O  (cytosol)
   Genes: ERR2221366.contigs.RAST.CDS.5055

7. GTP cyclohydrolase II, EC 3.5.4.25
   GTP + 3 H2O → 2,5-Diamino-6-hydroxy-4-(5-phosphoribosylamino)-pyrimidine + Formate + 2 H+ + Diphosphate  (cytosol)
   Genes: ERR2221366.contigs.RAST.CDS.739

8. diaminohydroxyphosphoribosylaminopyrimidine deaminase, EC 3.5.4.26
   2,5-Diamino-6-hydroxy-4-(5-phosphoribosylamino)-pyrimidine + H2O + H+ → 5-Amino-6-(5-phosphoribosylamino)uracil + Ammonium  (cytosol)
   Genes: (ERR2221366.contigs.RAST.CDS.2148 or ERR2221366.contigs.RAST.CDS.1206) and (ERR2221366.contigs.RAST.CDS.1206 or ERR2221366.contigs.RAST.CDS.2148)

9. 5-amino-6-(5-phosphoribosylamino)uracil reductase, EC 1.1.1.193
   5-Amino-6-(5-phosphoribosylamino)uracil + H+ + NADPH → 5-Amino-6-(5-phosphoribitylamino)uracil + NADP+  (cytosol)
   Genes: ERR2221366.contigs.RAST.CDS.1206 or ERR2221366.contigs.RAST.CDS.2148

10. pyrimidine phosphatase, EC 3.1.3.-
   5-Amino-6-(5-phosphoribitylamino)uracil + H2O → 4-(1-D-Ribitylamino)-5-aminouracil + phosphate  (cytosol)

11. GTP diphosphokinase, EC 2.7.6.5
   ATP + GTP → AMP + Guanosine 3-diphosphate 5-triphosphate + H+  (cytosol)
   Genes: ERR2221366.contigs.RAST.CDS.3588 or ERR2221366.contigs.RAST.CDS.3783

12. 5-Nucleotidase (dTMP), EC 3.1.3.35, 3.1.3.5, 3.1.3.89
   H2O + NMN → phosphate + N-Ribosylnicotinamide  (cytosol)
   Genes: ERR2221366.contigs.RAST.CDS.3001 or ERR2221366.contigs.RAST.CDS.5001 or ERR2221366.contigs.RAST.CDS.3000

Genes: ERR2221366.contigs.RAST.CDS.1206, ERR2221366.contigs.RAST.CDS.2148, ERR2221366.contigs.RAST.CDS.739, ERR2221366.contigs.RAST.CDS.5055, ERR2221366.contigs.RAST.CDS.1924, ERR2221366.contigs.RAST.CDS.3588, ERR2221366.contigs.RAST.CDS.3783, ERR2221366.contigs.RAST.CDS.3001, ERR2221366.contigs.RAST.CDS.5001, ERR2221366.contigs.RAST.CDS.3000, ERR2221366.contigs.RAST.CDS.4788, ERR2221366.contigs.RAST.CDS.3530

Subsystem: Vitamin B2 metabolism